Pathway: Fatty acid biosynthesis - Pseudomonas kurunegalensis
KEGG pathway pkk00061
Organism: Pseudomonas kurunegalensis (Prokaryotes > Bacteria > other Gammaproteobacteria > Pseudomonas)
Projected from a reference pathway through KEGG orthologs, so not all of it need apply to this organism.
Class: Metabolism > Lipid metabolism

Fatty acid biosynthesis, elongation (module M00083, complete in this genome):
1) Acetyl-[acyl-carrier protein] + Malonyl-[acyl-carrier protein] => Acetoacetyl-[acp]. Acetyl-[acyl-carrier protein] + Malonyl-[acyl-carrier protein] <=> Acetoacetyl-[acp] + CO2 + Acyl-carrier protein (R04355, EC 2.3.1.179, 2.3.1.41). Catalysed by 3-oxoacyl-[acyl-carrier-protein] synthase I: fabB (QQ992_19245); 3-oxoacyl-[acyl-carrier-protein] synthase II: fabF (QQ992_07740).
2) Acetoacetyl-[acp] <=> (3R)-3-Hydroxybutanoyl-[acyl-carrier protein]. (3R)-3-Hydroxybutanoyl-[acyl-carrier protein] + NADP+ <=> Acetoacetyl-[acp] + NADPH + H+ (R04533, EC 1.1.1.100). Catalysed by 3-oxoacyl-[acyl-carrier protein] reductase: QQ992_03240, QQ992_07400, fabG (QQ992_07730), QQ992_10815.
3) (3R)-3-Hydroxybutanoyl-[acyl-carrier protein] <=> But-2-enoyl-[acyl-carrier protein]. (3R)-3-Hydroxybutanoyl-[acyl-carrier protein] <=> But-2-enoyl-[acyl-carrier protein] + H2O (R04428, EC 4.2.1.59). Catalysed by 3-hydroxyacyl-[acyl-carrier protein] dehydratase / trans-2-decenoyl-[acyl-carrier protein] isomerase: fabA (QQ992_19240); 3-hydroxyacyl-[acyl-carrier-protein] dehydratase: fabZ (QQ992_06105).
4) But-2-enoyl-[acyl-carrier protein] <=> Butyryl-[acp]. Butyryl-[acp] + NAD+ <=> But-2-enoyl-[acyl-carrier protein] + NADH + H+ (R04429, EC 1.3.1.9). Catalysed by enoyl-[acyl-carrier protein] reductase / trans-2-enoyl-CoA reductase (NAD+): QQ992_23900.
5) Butyryl-[acp] + Malonyl-[acyl-carrier protein] => 3-Oxohexanoyl-[acp]. Butyryl-[acp] + Malonyl-[acyl-carrier protein] <=> 3-Oxohexanoyl-[acp] + CO2 + Acyl-carrier protein (R04952, EC 2.3.1.179, 2.3.1.41). Catalysed by 3-oxoacyl-[acyl-carrier-protein] synthase I: fabB; 3-oxoacyl-[acyl-carrier-protein] synthase II: fabF.
6) 3-Oxohexanoyl-[acp] <=> (3R)-3-Hydroxyhexanoyl-[acyl-carrier protein]. (3R)-3-Hydroxyhexanoyl-[acyl-carrier protein] + NADP+ <=> 3-Oxohexanoyl-[acp] + NADPH + H+ (R04953, EC 1.1.1.100). Catalysed by 3-oxoacyl-[acyl-carrier protein] reductase: QQ992_03240, QQ992_07400, fabG, QQ992_10815.
7) (3R)-3-Hydroxyhexanoyl-[acyl-carrier protein] <=> trans-Hex-2-enoyl-[acp]. (3R)-3-Hydroxyhexanoyl-[acyl-carrier protein] <=> trans-Hex-2-enoyl-[acp] + H2O (R04954, EC 4.2.1.59). Catalysed by 3-hydroxyacyl-[acyl-carrier protein] dehydratase / trans-2-decenoyl-[acyl-carrier protein] isomerase: fabA; 3-hydroxyacyl-[acyl-carrier-protein] dehydratase: fabZ.
8) trans-Hex-2-enoyl-[acp] <=> Hexanoyl-[acp]. Hexanoyl-[acp] + NAD+ <=> trans-Hex-2-enoyl-[acp] + NADH + H+ (R04955, EC 1.3.1.9). Catalysed by enoyl-[acyl-carrier protein] reductase / trans-2-enoyl-CoA reductase (NAD+): QQ992_23900.
9) Hexanoyl-[acp] + Malonyl-[acyl-carrier protein] => 3-Oxooctanoyl-[acp]. Hexanoyl-[acp] + Malonyl-[acyl-carrier protein] <=> 3-Oxooctanoyl-[acp] + CO2 + Acyl-carrier protein (R04957, EC 2.3.1.179, 2.3.1.41). Catalysed by 3-oxoacyl-[acyl-carrier-protein] synthase I: fabB; 3-oxoacyl-[acyl-carrier-protein] synthase II: fabF.
10) 3-Oxooctanoyl-[acp] <=> (3R)-3-Hydroxyoctanoyl-[acyl-carrier protein]. (3R)-3-Hydroxyoctanoyl-[acyl-carrier protein] + NADP+ <=> 3-Oxooctanoyl-[acp] + NADPH + H+ (R04536, EC 1.1.1.100). Catalysed by 3-oxoacyl-[acyl-carrier protein] reductase: QQ992_03240, QQ992_07400, fabG, QQ992_10815.
11) (3R)-3-Hydroxyoctanoyl-[acyl-carrier protein] <=> trans-Oct-2-enoyl-[acp]. (3R)-3-Hydroxyoctanoyl-[acyl-carrier protein] <=> trans-Oct-2-enoyl-[acp] + H2O (R04537, EC 4.2.1.59). Catalysed by 3-hydroxyacyl-[acyl-carrier protein] dehydratase / trans-2-decenoyl-[acyl-carrier protein] isomerase: fabA; 3-hydroxyacyl-[acyl-carrier-protein] dehydratase: fabZ.
12) trans-Oct-2-enoyl-[acp] <=> Octanoyl-[acp]. Octanoyl-[acp] + NAD+ <=> trans-Oct-2-enoyl-[acp] + NADH + H+ (R04958, EC 1.3.1.9). Catalysed by enoyl-[acyl-carrier protein] reductase / trans-2-enoyl-CoA reductase (NAD+): QQ992_23900.
13) Octanoyl-[acp] + Malonyl-[acyl-carrier protein] => 3-Oxodecanoyl-[acp]. Octanoyl-[acp] + Malonyl-[acyl-carrier protein] <=> 3-Oxodecanoyl-[acp] + CO2 + Acyl-carrier protein (R04960, EC 2.3.1.179, 2.3.1.41). Catalysed by 3-oxoacyl-[acyl-carrier-protein] synthase I: fabB; 3-oxoacyl-[acyl-carrier-protein] synthase II: fabF.
14) 3-Oxodecanoyl-[acp] <=> (3R)-3-Hydroxydecanoyl-[acyl-carrier protein]. (3R)-3-Hydroxydecanoyl-[acyl-carrier protein] + NADP+ <=> 3-Oxodecanoyl-[acp] + NADPH (R04534, EC 1.1.1.100). Catalysed by 3-oxoacyl-[acyl-carrier protein] reductase: QQ992_03240, QQ992_07400, fabG, QQ992_10815.
15) (3R)-3-Hydroxydecanoyl-[acyl-carrier protein] <=> trans-Dec-2-enoyl-[acp]. (3R)-3-Hydroxydecanoyl-[acyl-carrier protein] <=> trans-Dec-2-enoyl-[acp] + H2O (R04535, EC 4.2.1.59). Catalysed by 3-hydroxyacyl-[acyl-carrier protein] dehydratase / trans-2-decenoyl-[acyl-carrier protein] isomerase: fabA; 3-hydroxyacyl-[acyl-carrier-protein] dehydratase: fabZ.
16) trans-Dec-2-enoyl-[acp] <=> Decanoyl-[acp]. Decanoyl-[acp] + NAD+ <=> trans-Dec-2-enoyl-[acp] + NADH + H+ (R04961, EC 1.3.1.9). Catalysed by enoyl-[acyl-carrier protein] reductase / trans-2-enoyl-CoA reductase (NAD+): QQ992_23900.
17) Decanoyl-[acp] + Malonyl-[acyl-carrier protein] => 3-Oxododecanoyl-[acp]. Decanoyl-[acp] + Malonyl-[acyl-carrier protein] <=> 3-Oxododecanoyl-[acp] + CO2 + Acyl-carrier protein (R04963, EC 2.3.1.179, 2.3.1.41). Catalysed by 3-oxoacyl-[acyl-carrier-protein] synthase I: fabB; 3-oxoacyl-[acyl-carrier-protein] synthase II: fabF.
18) 3-Oxododecanoyl-[acp] <=> (3R)-3-Hydroxydodecanoyl-[acyl-carrier protein]. (3R)-3-Hydroxydodecanoyl-[acyl-carrier protein] + NADP+ <=> 3-Oxododecanoyl-[acp] + NADPH + H+ (R04964, EC 1.1.1.100). Catalysed by 3-oxoacyl-[acyl-carrier protein] reductase: QQ992_03240, QQ992_07400, fabG, QQ992_10815.
19) (3R)-3-Hydroxydodecanoyl-[acyl-carrier protein] <=> trans-Dodec-2-enoyl-[acp]. (3R)-3-Hydroxydodecanoyl-[acyl-carrier protein] <=> trans-Dodec-2-enoyl-[acp] + H2O (R04965, EC 4.2.1.59). Catalysed by 3-hydroxyacyl-[acyl-carrier protein] dehydratase / trans-2-decenoyl-[acyl-carrier protein] isomerase: fabA; 3-hydroxyacyl-[acyl-carrier-protein] dehydratase: fabZ.
20) trans-Dodec-2-enoyl-[acp] <=> Dodecanoyl-[acyl-carrier protein]. Dodecanoyl-[acyl-carrier protein] + NAD+ <=> trans-Dodec-2-enoyl-[acp] + NADH + H+ (R04724, EC 1.3.1.9). Catalysed by enoyl-[acyl-carrier protein] reductase / trans-2-enoyl-CoA reductase (NAD+): QQ992_23900.
21) Dodecanoyl-[acyl-carrier protein] + Malonyl-[acyl-carrier protein] => 3-Oxotetradecanoyl-[acp]. Dodecanoyl-[acyl-carrier protein] + Malonyl-[acyl-carrier protein] <=> 3-Oxotetradecanoyl-[acp] + CO2 + Acyl-carrier protein (R04726, EC 2.3.1.179, 2.3.1.41). Catalysed by 3-oxoacyl-[acyl-carrier-protein] synthase I: fabB; 3-oxoacyl-[acyl-carrier-protein] synthase II: fabF.
22) 3-Oxotetradecanoyl-[acp] <=> (3R)-3-Hydroxytetradecanoyl-[acyl-carrier protein]. (3R)-3-Hydroxytetradecanoyl-[acyl-carrier protein] + NADP+ <=> 3-Oxotetradecanoyl-[acp] + NADPH + H+ (R04566, EC 1.1.1.100). Catalysed by 3-oxoacyl-[acyl-carrier protein] reductase: QQ992_03240, QQ992_07400, fabG, QQ992_10815.
23) (3R)-3-Hydroxytetradecanoyl-[acyl-carrier protein] <=> trans-Tetradec-2-enoyl-[acp]. (3R)-3-Hydroxytetradecanoyl-[acyl-carrier protein] <=> trans-Tetradec-2-enoyl-[acp] + H2O (R04568, EC 4.2.1.59). Catalysed by 3-hydroxyacyl-[acyl-carrier protein] dehydratase / trans-2-decenoyl-[acyl-carrier protein] isomerase: fabA; 3-hydroxyacyl-[acyl-carrier-protein] dehydratase: fabZ.
24) trans-Tetradec-2-enoyl-[acp] <=> Tetradecanoyl-[acp]. Tetradecanoyl-[acp] + NAD+ <=> trans-Tetradec-2-enoyl-[acp] + NADH + H+ (R04966, EC 1.3.1.9). Catalysed by enoyl-[acyl-carrier protein] reductase / trans-2-enoyl-CoA reductase (NAD+): QQ992_23900.
25) Tetradecanoyl-[acp] + Malonyl-[acyl-carrier protein] => 3-Oxohexadecanoyl-[acp]. Tetradecanoyl-[acp] + Malonyl-[acyl-carrier protein] <=> 3-Oxohexadecanoyl-[acp] + CO2 + Acyl-carrier protein (R04968, EC 2.3.1.179, 2.3.1.41). Catalysed by 3-oxoacyl-[acyl-carrier-protein] synthase I: fabB; 3-oxoacyl-[acyl-carrier-protein] synthase II: fabF.
26) 3-Oxohexadecanoyl-[acp] <=> (3R)-3-Hydroxypalmitoyl-[acyl-carrier protein]. (3R)-3-Hydroxypalmitoyl-[acyl-carrier protein] + NADP+ <=> 3-Oxohexadecanoyl-[acp] + NADPH + H+ (R04543, EC 1.1.1.100). Catalysed by 3-oxoacyl-[acyl-carrier protein] reductase: QQ992_03240, QQ992_07400, fabG, QQ992_10815.
27) (3R)-3-Hydroxypalmitoyl-[acyl-carrier protein] <=> trans-Hexadec-2-enoyl-[acp]. (3R)-3-Hydroxypalmitoyl-[acyl-carrier protein] <=> trans-Hexadec-2-enoyl-[acp] + H2O (R04544, EC 4.2.1.59). Catalysed by 3-hydroxyacyl-[acyl-carrier protein] dehydratase / trans-2-decenoyl-[acyl-carrier protein] isomerase: fabA; 3-hydroxyacyl-[acyl-carrier-protein] dehydratase: fabZ.
28) trans-Hexadec-2-enoyl-[acp] <=> Hexadecanoyl-[acp]. Hexadecanoyl-[acp] + NAD+ <=> trans-Hexadec-2-enoyl-[acp] + NADH + H+ (R04969, EC 1.3.1.9). Catalysed by enoyl-[acyl-carrier protein] reductase / trans-2-enoyl-CoA reductase (NAD+): QQ992_23900.

Fatty acid biosynthesis, initiation (module M00082, complete in this genome):
1) Acetyl-CoA <=> Malonyl-CoA. ATP + Acetyl-CoA + HCO3- <=> ADP + Orthophosphate + Malonyl-CoA (R00742, EC 6.4.1.2). Catalysed by acetyl-CoA carboxylase, biotin carboxylase subunit: accC (QQ992_03130); acetyl-CoA carboxylase carboxyl transferase subunit alpha: QQ992_06130; acetyl-CoA carboxylase carboxyl transferase subunit beta: accD (QQ992_07960); acetyl-CoA carboxylase biotin carboxyl carrier protein: accB (QQ992_03135).
2) Malonyl-CoA => Malonyl-[acyl-carrier protein]. Malonyl-CoA + Acyl-carrier protein <=> CoA + Malonyl-[acyl-carrier protein] (R01626, EC 2.3.1.39). Catalysed by [acyl-carrier-protein] S-malonyltransferase: fabD (QQ992_07725).
3) From the substrate of step 1: Acetyl-CoA => Acetyl-[acyl-carrier protein]. Reaction R01624. No gene is listed for this step.
4) Acetyl-[acyl-carrier protein] + Malonyl-[acyl-carrier protein] => Acetoacetyl-[acp]. Reaction R04355 (fabB, fabF), as in step 1 of module M00083.
* Alternative to steps 3-4: Acetyl-CoA + Malonyl-[acyl-carrier protein] => Acetoacetyl-[acp]. Acetyl-CoA + Malonyl-[acyl-carrier protein] <=> Acetoacetyl-[acp] + CoA + CO2 (R10707, EC 2.3.1.180). Catalysed by 3-oxoacyl-[acyl-carrier-protein] synthase III: QQ992_20190.

Further reactions:
* Hexadecanoic acid => Palmitoyl-CoA. ATP + Hexadecanoic acid + CoA <=> AMP + Palmitoyl-CoA + Diphosphate (R01280, EC 6.2.1.3). Catalysed by long-chain-fatty-acid---CoA ligase: fadD1 (QQ992_20935), fadD2 (QQ992_20940).
* Acyl-[acyl-carrier protein] + Malonyl-[acyl-carrier protein] => 3-Oxoacyl-[acyl-carrier protein]. Acyl-[acyl-carrier protein] + Malonyl-[acyl-carrier protein] <=> 3-Oxoacyl-[acyl-carrier protein] + CO2 + Acyl-carrier protein (R02768, EC 2.3.1.179, 2.3.1.41). Catalysed by 3-oxoacyl-[acyl-carrier-protein] synthase I: fabB; 3-oxoacyl-[acyl-carrier-protein] synthase II: fabF.
* 3-Oxoacyl-[acyl-carrier protein] <=> (3R)-3-Hydroxyacyl-[acyl-carrier protein]. (3R)-3-Hydroxyacyl-[acyl-carrier protein] + NADP+ <=> 3-Oxoacyl-[acyl-carrier protein] + NADPH + H+ (R02767, EC 1.1.1.100). Catalysed by 3-oxoacyl-[acyl-carrier protein] reductase: QQ992_03240, QQ992_07400, fabG, QQ992_10815.
* (3R)-3-Hydroxyacyl-[acyl-carrier protein] <=> trans-2,3-Dehydroacyl-[acyl-carrier protein]. (3R)-3-Hydroxyacyl-[acyl-carrier protein] <=> trans-2,3-Dehydroacyl-[acyl-carrier protein] + H2O (R10208, EC 4.2.1.59). Catalysed by 3-hydroxyacyl-[acyl-carrier protein] dehydratase / trans-2-decenoyl-[acyl-carrier protein] isomerase: fabA; 3-hydroxyacyl-[acyl-carrier-protein] dehydratase: fabZ.
* trans-2,3-Dehydroacyl-[acyl-carrier protein] <=> Acyl-[acyl-carrier protein]. Acyl-[acyl-carrier protein] + NAD+ <=> trans-2,3-Dehydroacyl-[acyl-carrier protein] + NADH + H+ (R01403, EC 1.3.1.9). Catalysed by enoyl-[acyl-carrier protein] reductase / trans-2-enoyl-CoA reductase (NAD+): QQ992_23900.
* Hexadecanoyl-[acp] + Malonyl-[acyl-carrier protein] => 3-Oxostearoyl-[acp]. Hexadecanoyl-[acp] + Malonyl-[acyl-carrier protein] <=> 3-Oxostearoyl-[acp] + Acyl-carrier protein + CO2 (R07762, EC 2.3.1.179, 2.3.1.41). Catalysed by 3-oxoacyl-[acyl-carrier-protein] synthase I: fabB; 3-oxoacyl-[acyl-carrier-protein] synthase II: fabF.
* 3-Oxostearoyl-[acp] <=> (3R)-3-Hydroxyoctadecanoyl-[acyl-carrier protein]. 3-Oxostearoyl-[acp] + NADPH + H+ <=> (3R)-3-Hydroxyoctadecanoyl-[acyl-carrier protein] + NADP+ (R07763, EC 1.1.1.100). Catalysed by 3-oxoacyl-[acyl-carrier protein] reductase: QQ992_03240, QQ992_07400, fabG, QQ992_10815.
* (3R)-3-Hydroxyoctadecanoyl-[acyl-carrier protein] <=> (2E)-Octadecenoyl-[acp]. (3R)-3-Hydroxyoctadecanoyl-[acyl-carrier protein] <=> (2E)-Octadecenoyl-[acp] + H2O (R07764, EC 2.3.1.-, 4.2.1.-). Catalysed by 3-hydroxyacyl-[acyl-carrier-protein] dehydratase: fabZ.
* trans-Dec-2-enoyl-[acp] <=> cis-Dec-3-enoyl-[acp] (R07639, EC 5.3.3.14). Catalysed by 3-hydroxyacyl-[acyl-carrier protein] dehydratase / trans-2-decenoyl-[acyl-carrier protein] isomerase: fabA.
* Long-chain fatty acid => Long-chain acyl-CoA. ATP + Long-chain fatty acid + CoA <=> AMP + Diphosphate + Long-chain acyl-CoA (R00390, EC 6.2.1.3). Catalysed by long-chain-fatty-acid---CoA ligase: fadD1, fadD2.

Other genes on the map:
* acpP (QQ992_07735): acyl carrier protein [K02078]

Modules complete in this genome:
* beta-Oxidation, acyl-CoA synthesis (M00086)
* Fatty acid biosynthesis, initiation (M00082)
* Fatty acid biosynthesis, elongation (M00083)
